Riboflavin biosynthesis in Pseudonocardia autotrophica

Class: Cofactor biosynthesis. Proteins placed by automatic annotation (unreviewed entries).

Sub-pathway: 2-hydroxy-3-oxobutyl phosphate from D-ribulose 5-phosphate
Step 1 of 1: 3,4-dihydroxy-2-butanone-4-phosphate synthase (EC 4.1.99.12). Genes: ribBA_3 (BG845_06847, A0A1Y2MGN0)
  D-ribulose 5-phosphate = (2S)-2-hydroxy-3-oxobutyl phosphate + formate + H(+) [RHEA:18457]
Step 1 of 1: 3,4-dihydroxy-2-butanone-4-phosphate synthase (EC 4.1.99.12); GTP cyclohydrolase II (EC 3.5.4.25). Genes: ribBA_1 (BG845_03692, A0A1Y2MVC6)
  D-ribulose 5-phosphate = (2S)-2-hydroxy-3-oxobutyl phosphate + formate + H(+) [RHEA:18457]
  GTP + 4 H2O = 2,5-diamino-6-hydroxy-4-(5-phosphoribosylamino)-pyrimidine + formate + 2 phosphate + 3 H(+) [RHEA:23704]

Sub-pathway: 5-amino-6-(D-ribitylamino)uracil from GTP
Step 2 of 4: diaminohydroxyphosphoribosylaminopyrimidine deaminase (EC 3.5.4.26); 5-amino-6-(5-phosphoribosylamino)uracil reductase (EC 1.1.1.193). Genes: ribD_1 (BG845_03694, A0A1Y2MVA6)
  2,5-diamino-6-hydroxy-4-(5-phosphoribosylamino)-pyrimidine + H2O + H(+) = 5-amino-6-(5-phospho-D-ribosylamino)uracil + NH4(+) [RHEA:21868]
  5-amino-6-(5-phospho-D-ribitylamino)uracil + NADP(+) = 5-amino-6-(5-phospho-D-ribosylamino)uracil + NADPH + H(+) [RHEA:17845]

Sub-pathway: riboflavin from 2-hydroxy-3-oxobutyl phosphate and 5-amino-6-(D-ribitylamino)uracil
Step 1 of 2: 6,7-dimethyl-8-ribityllumazine synthase (EC 2.5.1.78). Genes: ribH (BG845_03691, A0A1Y2MVG6)
  (2S)-2-hydroxy-3-oxobutyl phosphate + 5-amino-6-(D-ribitylamino)uracil = 6,7-dimethyl-8-(1-D-ribityl)lumazine + phosphate + 2 H2O + H(+) [RHEA:26152]

Not placed at a step:
Other members. Genes: ribBA_2 (BG845_05942, A0A1Y2MLT1), ribD_2 (BG845_05028, A0A1Y2MNX4)
